Pathway: O-Antigen repeat unit biosynthesis - Gamma proteobacterium HdN1
KEGG pathway gpb00542
Organism: Gamma proteobacterium HdN1 (Prokaryotes > Bacteria > other Gammaproteobacteria > unclassified Gammaproteobacteria)
Genes are placed on KEGG's reference pathway by orthology. The organism may not use every step.
Class: Metabolism > Glycan biosynthesis and metabolism

[Genes]
- rfe (HDN1F_10480): putative undecaprenyl-phosphate alpha-N-acetylglucosaminyl 1-phosphate transferase [K02851; EC 2.7.8.33, 2.7.8.35]
